Pathway: alpha-Linolenic acid metabolism - Citrifermentans bemidjiense
KEGG pathway gbm00592
Organism: Citrifermentans bemidjiense (Prokaryotes > Bacteria > Thermodesulfobacteriota > Citrifermentans)
Derived from the reference map by orthology, which does not show that the pathway is active here.
Class: Metabolism > Lipid metabolism

## Reactions
- 3-Oxo-OPC8-CoA => OPC6-CoA. OPC6-CoA + Acetyl-CoA <=> CoA + 3-Oxo-OPC8-CoA (R07891, EC 2.3.1.16). Catalysed by acetyl-CoA acyltransferase: Gbem_2127.
- 3-Oxo-OPC6-CoA => OPC4-CoA. OPC4-CoA + Acetyl-CoA <=> CoA + 3-Oxo-OPC6-CoA (R07895, EC 2.3.1.16). Catalysed by acetyl-CoA acyltransferase: Gbem_2127.
- 3-Oxo-OPC4-CoA => (+)-7-Isojasmonic acid CoA. (+)-7-Isojasmonic acid CoA + Acetyl-CoA <=> CoA + 3-Oxo-OPC4-CoA (R07899, EC 2.3.1.16). Catalysed by acetyl-CoA acyltransferase: Gbem_2127.
